Isopentenyl diphosphate biosynthesis via mevalonate pathway in Aegithalos caudatus

Class: Isoprenoid biosynthesis. Proteins placed by automatic annotation (unreviewed entries).

Sub-pathway: isopentenyl diphosphate from (R)-mevalonate
Step 1 of 3: mevalonate kinase (EC 2.7.1.36). Genes: Mvk (AEGCAU_R00770, A0A850XQB8)
  (R)-mevalonate + ATP = (R)-5-phosphomevalonate + ADP + H(+) [RHEA:17065]

Not placed at a step:
Other members. Genes: Pmvk (AEGCAU_R07706, A0A850XYI9)
